Gut microbiome atlas model msp_0580: Cyanoamino acid metabolism
Organism: unclassified Fusobacterium (metagenomic species pangenome msp_0580)
4 reactions.
The model file names no subsystems; reactions are grouped by the subsystem or pathway that their identifiers have in BiGG, VMH, KEGG or MetaCyc, so a group may be only a fragment of its pathway.

- H2O + (R)-Amygdalin -> D-Glucose + (R)-Prunasin in the cytosol. amygdalin beta-glucosidase (EC 3.2.1.117), no gene assigned.
- H2O + (R)-Prunasin -> D-Glucose + Mandelonitrile in the cytosol. (R)-Prunasin beta-D-glucohydrolase (EC 3.2.1.118), no gene assigned.
- L-Glutamate + L-3-Cyanoalanine <-> H2O + gamma-Glutamyl-beta-cyanoalanine in the cytosol. (5-Glutamyl)-peptide:amino-acid 5-glutamyltransferase (EC 2.3.2.2), no gene assigned.
- L-Glutamate + 3-Aminopropiononitrile <-> H2O + gamma-Glutamyl-3-aminopropiononitrile in the cytosol. gamma-Glutamyl-beta-aminopropiononitrile amidohydrolase (EC 2.3.2.2), no gene assigned.